Organism: Veillonella rodentium. Proteins placed by automatic annotation (unreviewed entries).

Sub-pathway: N(2)-acetyl-L-ornithine from L-glutamate
Step 2 of 4: acetylglutamate kinase (EC 2.7.2.8). Genes: argB (SAMEA44547418_01387, A0A239ZHM2)
  N-acetyl-L-glutamate + ATP = N-acetyl-L-glutamyl 5-phosphate + ADP [RHEA:14629]
Step 3 of 4: N-acetyl-gamma-glutamyl-phosphate reductase (EC 1.2.1.38). Genes: argC (SAMEA44547418_01388, A0A239ZJC5)
  N-acetyl-L-glutamate 5-semialdehyde + phosphate + NADP(+) = N-acetyl-L-glutamyl 5-phosphate + NADPH + H(+) [RHEA:21588]

Sub-pathway: carbamoyl phosphate from bicarbonate
Step 1 of 1: carbamoyl-phosphate synthase (glutamine-hydrolyzing) (EC 6.3.5.5). Genes: carA (SAMEA44547418_00586, A0A239YP13)
  hydrogencarbonate + L-glutamine + 2 ATP + H2O = carbamoyl phosphate + L-glutamate + 2 ADP + phosphate + 2 H(+) [RHEA:18633]
  L-glutamine + H2O = L-glutamate + NH4(+) [RHEA:15889]
Step 1 of 1: carbamoyl-phosphate synthase (glutamine-hydrolyzing) (EC 6.3.5.5); carbamoyl-phosphate synthase (ammonia) (EC 6.3.4.16). Genes: carB (SAMEA44547418_00587, A0A239YN24)
  hydrogencarbonate + L-glutamine + 2 ATP + H2O = carbamoyl phosphate + L-glutamate + 2 ADP + phosphate + 2 H(+) [RHEA:18633]
  hydrogencarbonate + NH4(+) + 2 ATP = carbamoyl phosphate + 2 ADP + phosphate + 2 H(+) [RHEA:18029]

Sub-pathway: L-arginine from L-ornithine and carbamoyl phosphate
Step 2 of 3: argininosuccinate synthase (EC 6.3.4.5). Genes: argG (SAMEA44547418_01667, A0A239ZRR9)
  L-citrulline + L-aspartate + ATP = 2-(N(omega)-L-arginino)succinate + AMP + diphosphate + H(+) [RHEA:10932]
Step 3 of 3: argininosuccinate lyase (EC 4.3.2.1). Genes: argH (SAMEA44547418_01666, A0A239ZRM1)
  2-(N(omega)-L-arginino)succinate = fumarate + L-arginine [RHEA:24020]

Not placed at a step:
Other members. Genes: argR (SAMEA44547418_00943, A0A239Z1G2)

Pathway: L-arginine biosynthesis (amino-acid biosynthesis) in Veillonella rodentium.
